Redox homeostasis > enzymatic reactive oxygen scavenging
Allium sativum, MapMan bin assignment (PLAZA 5.0)

Identifier: 10.2
Parent bin: Redox homeostasis
Child terms with annotated genes: Redox homeostasis > enzymatic reactive oxygen scavenging > superoxide dismutase activities (47); Redox homeostasis > enzymatic reactive oxygen scavenging > catalase (2); Redox homeostasis > enzymatic reactive oxygen scavenging > glutathione peroxidase (12)

Redox homeostasis > enzymatic reactive oxygen scavenging > superoxide dismutase activities (47):
Asa0G00243 Asa0G00618 Asa0G00649 Asa0G00910 Asa0G00912 Asa0G01573 Asa0G04659 Asa0G04671 Asa0G04822 Asa0G05262 Asa1G00976 Asa1G02791 Asa2G00861 Asa2G01183 Asa2G03638 Asa2G05376 Asa3G00887 Asa4G01700 Asa4G02837 Asa4G03839 Asa4G03845 Asa4G05244 Asa4G05352 Asa5G00564 Asa5G01156
Asa5G01160 Asa5G02609 Asa6G00979 Asa6G06668 Asa7G02380 Asa7G02382 Asa7G02848 Asa7G03077 Asa7G04907 Asa7G05747 Asa7G07170 Asa7G07179 Asa8G00230 Asa8G03447 Asa8G03448 Asa8G03456 Asa8G03458 Asa8G03460 Asa8G03730 Asa8G03975 Asa8G04878 Asa8G06285

Redox homeostasis > enzymatic reactive oxygen scavenging > catalase (2):
- Asa2G04963
- Asa5G04313

Redox homeostasis > enzymatic reactive oxygen scavenging > glutathione peroxidase (12):
- Asa5G03005
- Asa1G04479
- Asa1G00054
- Asa7G04347
- Asa7G05961
- Asa3G00450
- Asa7G05958
- Asa4G02161
- Asa2G02944
- Asa2G02401
- Asa3G03331
- Asa3G04908
